Organism: Paenibacillus pasadenensis. Proteins placed by automatic annotation (unreviewed entries).

Sub-pathway: L-glutamate from L-proline
Step 1 of 2: proline dehydrogenase (EC 1.5.5.2). Genes: B8V81_0324 (A0A2N5NCX8)
  L-proline + a quinone = (S)-1-pyrroline-5-carboxylate + a quinol + H(+) [RHEA:23784]

Pathway: L-proline degradation into L-glutamate (amino-acid degradation) in Paenibacillus pasadenensis.
